Organism: Pseudomonas kielensis. Proteins placed by automatic annotation (unreviewed entries).

Member: dTDP-4-dehydrorhamnose reductase (EC 1.1.1.133). Genes: rfbD (H7995_24545, A0A7X1GIE8), H7995_27300 (A0A7X1L0T1)
  dTDP-beta-L-rhamnose + NADP(+) = dTDP-4-dehydro-beta-L-rhamnose + NADPH + H(+) [RHEA:21796]

Pathway: LPS O-antigen biosynthesis (bacterial outer membrane biogenesis) in Pseudomonas kielensis.
